EMBL GEMs Halanaerobium praevalens DSM 2228: Anaplerotic Reactions
Organism: Halanaerobium praevalens DSM 2228
4 reactions and 3 genes.
The model file names no subsystems; reactions are grouped by the subsystem or pathway that their identifiers have in BiGG, VMH, KEGG or MetaCyc, so a group may be only a fragment of its pathway.

1. Malic enzyme (NAD) (ME1), EC 1.1.1.39
   L-Malate + NAD+ -> CO2 + NADH + Pyruvate  (cytosol)
   Genes: WP_014552944.1

2. Malic enzyme (NADP) (ME2), EC 1.1.1.40
   L-Malate + NADP+ -> CO2 + NADPH + Pyruvate  (cytosol)
   Genes: WP_014552944.1

3. Inorganic diphosphatase (PPA), EC 3.6.1.1
   H2O + Diphosphate -> H+ + 2 Phosphate  (cytosol)
   Genes: WP_014553875.1 or WP_014553887.1

4. Inorganic triphosphatase (PPA2), EC 3.6.1.25
   H2O + Inorganic triphosphate -> H+ + Phosphate + Diphosphate  (cytosol)
   Genes: WP_014553875.1